# Nucleotide excision repair - Symphalangus syndactylus (siamang)
KEGG pathway ssyn03420
Organism: Symphalangus syndactylus (siamang) (Eukaryotes > Animals > Mammals > Primates)
The steps and any description are KEGG's general ones. This genome's genes are matched to them by orthology.
Class: Genetic Information Processing > Replication and repair

[Genes]
  CDK7 (129468026): cyclin-dependent kinase 7 [K02202; EC 2.7.11.22, 2.7.11.23]
  POLE (129460364): DNA polymerase epsilon subunit 1 [K02324; EC 2.7.7.7]
  POLE2 (129487935): DNA polymerase epsilon subunit 2 [K02325; EC 2.7.7.7]
  POLE3 (129479007): DNA polymerase epsilon subunit 3 [K02326; EC 2.7.7.7]
  POLD1 (129460934): DNA polymerase delta subunit 1 [K02327; EC 2.7.7.7]
  POLD2 (129489971): DNA polymerase delta subunit 2 [K02328]
  POLR2A (129470362): DNA-directed RNA polymerase II subunit RPB1 [K03006; EC 2.7.7.6]
  POLR2L (129471490): DNA-directed RNA polymerases I, II, and III subunit RPABC5 [K03007]
  129473148: DNA-directed RNA polymerases I, II, and III subunit RPABC5 [K03007]
  POLR2J (129489716): DNA-directed RNA polymerase II subunit RPB11 [K03008]
  129458841: DNA-directed RNA polymerases I, II, and III subunit RPABC4 [K03009]
  129463567: DNA-directed RNA polymerases I, II, and III subunit RPABC4 [K03009]
  POLR2K (129486660): DNA-directed RNA polymerases I, II, and III subunit RPABC4 [K03009]
  129491921: DNA-directed RNA polymerases I, II, and III subunit RPABC4 [K03009]
  POLR2B (129490986): DNA-directed RNA polymerase II subunit RPB2 [K03010; EC 2.7.7.6]
  POLR2C (129457739): DNA-directed RNA polymerase II subunit RPB3 [K03011]
  POLR2D (129472088): DNA-directed RNA polymerase II subunit RPB4 [K03012]
  POLR2E (129465552): DNA-directed RNA polymerases I, II, and III subunit RPABC1 [K03013]
  POLR2F (129467361): DNA-directed RNA polymerases I, II, and III subunit RPABC2 [K03014]
  POLR2G (129489734): DNA-directed RNA polymerase II subunit RPB7 [K03015]
  POLR2H (134733150): DNA-directed RNA polymerases I, II, and III subunit RPABC3 [K03016]
  POLR2I (129460999): DNA-directed RNA polymerase II subunit RPB9 [K03017]
  GTF2H1 (129484341): transcription initiation factor TFIIH subunit 1 [K03141]
  GTF2H2 (129468218): transcription initiation factor TFIIH subunit 2 [K03142]
  GTF2H3 (129460334): transcription initiation factor TFIIH subunit 3 [K03143]
  GTF2H4 (129473083): transcription initiation factor TFIIH subunit 4 [K03144]
  POLD3 (129484619): DNA polymerase delta subunit 3 [K03504]
  POLD4 (129478195): DNA polymerase delta subunit 4 [K03505]
  POLE4 (129462442): DNA polymerase epsilon subunit 4 [K03506; EC 2.7.7.7]
  RBX1 (129467895): E3 ubiquitin-protein ligase RBX1 [K03868; EC 2.3.2.32]
  PCNA (129474891): proliferating cell nuclear antigen [K04802]
  129475298: proliferating cell nuclear antigen [K04802]
  CCNH (129457637): cyclin H [K06634]
  RPA1 (129470543): replication factor A1 [K07466]
  DDB2 (129484153): DNA damage-binding protein 2 [K10140]
  CUL4A (129464128): cullin 4 [K10609]
  CUL4B (129476419): cullin 4 [K10609]
  DDB1 (129482663): DNA damage-binding protein 1 [K10610]
  RPA2 (129472023): replication factor A2 [K10739]
  RPA3 (129479465): replication factor A3 [K10740]
  RPA4 (129476470): replication factor A4 [K10741]
  LIG1 (129459270): DNA ligase 1 [K10747; EC 6.5.1.1, 6.5.1.6, 6.5.1.7]
  RFC1 (129464778): replication factor C subunit 1 [K10754]
  RFC2 (129489767): replication factor C subunit 2/4 [K10755]
  RFC4 (134732979): replication factor C subunit 2/4 [K10755]
  RFC5 (129459201): replication factor C subunit 3/5 [K10756]
  RFC3 (129463515): replication factor C subunit 3/5 [K10756]
  XPC (129470987): xeroderma pigmentosum group C-complementing protein [K10838]
  RAD23A (129459242): UV excision repair protein RAD23 [K10839]
  RAD23B (129479057): UV excision repair protein RAD23 [K10839]
  CETN2 (129476148): centrin-2 [K10840]
  129480879: DNA excision repair protein ERCC-6 [K10841]
  MNAT1 (129487804): CDK-activating kinase assembly factor MAT1 [K10842]
  ERCC3 (129472459): DNA excision repair protein ERCC-3 [K10843; EC 5.6.2.4]
  ERCC2 (129466975): DNA excision repair protein ERCC-2 [K10844; EC 5.6.2.3]
  GTF2H5 (129475869): TFIIH basal transcription factor complex TTD-A subunit [K10845]
  ERCC5 (129464124): DNA excision repair protein ERCC-5 [K10846]
  XPA (129479135): DNA-repair protein complementing XP-A cells [K10847]
  ERCC4 (129468595): DNA excision repair protein ERCC-4 [K10848; EC 3.1.-.-]
  ERCC1 (129466254): DNA excision repair protein ERCC-1 [K10849]
  POLR2M (129482485): DNA-directed RNA polymerase II subunit GRINL1A [K21987]
  UVSSA (129464431): UV-stimulated scaffold protein A [K23720]
